Coenzyme A biosynthesis in Leptospira gomenensis

Class: Cofactor biosynthesis. Proteins placed by automatic annotation (unreviewed entries).

Sub-pathway: CoA from (R)-pantothenate
Step 1 of 5: pantothenate kinase (EC 2.7.1.33). Genes: coaX (EHQ17_04110, A0A5F1YF43)
  (R)-pantothenate + ATP = (R)-4'-phosphopantothenate + ADP + H(+) [RHEA:16373]
Step 4 of 5: pantetheine-phosphate adenylyltransferase (EC 2.7.7.3). Genes: coaD (EHQ17_04885, A0A5F1Z1Q9)
  (R)-4'-phosphopantetheine + ATP + H(+) = 3'-dephospho-CoA + diphosphate [RHEA:19801]
Step 5 of 5: dephospho-CoA kinase (EC 2.7.1.24). Genes: coaE (EHQ17_09025, A0A5F1YJB6)
  3'-dephospho-CoA + ATP = ADP + CoA + H(+) [RHEA:18245]
